CMP-3-deoxy-D-manno-octulosonate biosynthesis in Bartonella melophagi K-2C

Class: Nucleotide-sugar biosynthesis. Proteins placed by automatic annotation (unreviewed entries).

Sub-pathway: CMP-3-deoxy-D-manno-octulosonate from 3-deoxy-D-manno-octulosonate and CTP
Step 1 of 1: 3-deoxy-manno-octulosonate cytidylyltransferase (EC 2.7.7.38). Genes: kdsB (ME3_00063, J1K3V8)
  3-deoxy-alpha-D-manno-oct-2-ulosonate + CTP = CMP-3-deoxy-beta-D-manno-octulosonate + diphosphate [RHEA:23448]
